AGORA2 Salmonella enterica subsp enterica serovar Agona str 01 O 05: Exchange/demand reaction
Organism: Salmonella enterica subsp enterica serovar Agona str 01 O 05
196 reactions and 112 genes.

reaction | equation | compartment | EC | gene rule | PMID
DM_atp_c_: Demand for ATP, Cytosolic | ATP + Water -> ADP + proton + hydrogenphosphate | cytosol | - | - | -
dreplication: DNA replication | -> DNA replication | cytosol | - | SA01_RS12350 and SA01_RS21480 and SA01_RS17250 and (SA01_RS24835 or WP_000059093.1) and SA01_RS23990 and unknown genes and (WP_000072046.1 or SA01_RS24850) and SA01_RS24025 and SA01_RS24435 and (SA01_RS15165 or WP_001696686.1) and SA01_RS16300 and unknown gene and SA01_RS09625 and unknown gene and (WP_000918865.1 or SA01_RS25450) and unknown gene and SA01_RS24840 and SA01_RS26755 and SA01_RS19945 and unknown genes and (SA01_RS13250 or WP_001281271.1) | -
pbiosynthesis: Protein biosynthesis | -> Protein biosynthesis | cytosol | - | SA01_RS22045 and SA01_RS18975 and SA01_RS13885 and SA01_RS28130 and SA01_RS23615 and (SA01_RS28035 or WP_001285165.1) and SA01_RS15580 and SA01_RS12425 and unknown gene and SA01_RS28330 and SA01_RS07045 and SA01_RS28100 and SA01_RS27255 and SA01_RS12575 and SA01_RS26160 and SA01_RS09000 and SA01_RS23605 and unknown gene and SA01_RS26170 and SA01_RS28340 and SA01_RS26830 and SA01_RS09020 and SA01_RS21685 and SA01_RS28095 and unknown gene and SA01_RS28140 and SA01_RS28110 and (SA01_RS23035 or SA01_RS27975) and SA01_RS28115 and SA01_RS22040 and SA01_RS11275 and SA01_RS12420 and SA01_RS06080 and SA01_RS09635 and SA01_RS08100 and SA01_RS09540 and SA01_RS28085 and SA01_RS11880 and SA01_RS09005 and SA01_RS28185 and SA01_RS13845 and SA01_RS26730 and SA01_RS28190 and SA01_RS11080 and SA01_RS15595 and SA01_RS28180 and SA01_RS28105 and SA01_RS28170 and SA01_RS25445 and SA01_RS28160 and (SA01_RS15310 or SA01_RS16375 or SA01_RS21485) and SA01_RS28120 and SA01_RS28150 and SA01_RS28125 and SA01_RS09015 and SA01_RS05130 and SA01_RS25755 and (SA01_RS16370 or SA01_RS07020) and SA01_RS26155 and SA01_RS28175 and SA01_RS28145 and SA01_RS16040 and unknown gene and SA01_RS09010 and SA01_RS28080 and SA01_RS26610 and SA01_RS28155 and SA01_RS28075 and SA01_RS28335 and SA01_RS11280 and SA01_RS28135 and SA01_RS28065 and SA01_RS11075 and SA01_RS28165 and SA01_RS28195 and SA01_RS24830 and SA01_RS21690 | -
rtranscription: RNA transcription | -> RNA transcription | cytosol | - | (SA01_RS25455 or WP_001120159.1) and SA01_RS05230 and unknown gene and SA01_RS12745 and (SA01_RS11005 or WP_001031038.1) and (SA01_RS24825 or WP_000239725.1) and SA01_RS28070 and SA01_RS28325 and SA01_RS25420 and unknown gene and SA01_RS15585 and unknown gene and SA01_RS28320 | -
Boundary reactions, cytosol, leaves the system: 4-Hydroxy-benzyl alcohol; 5-deoxyribose; 5-Methylthio-D-ribose; glycolaldehyde; Hydroquinone.
Boundary reactions, cytosol, both ways: 4,5-dihydroxy-2,3-pentanedione; Produced biomass; Peptidoglycan polymer (n-1 subunits); 5,6-Dimethylbenzimidazole.
Boundary reactions, extracellular space, both ways: (S)-propane-1,2-diol; 1,5-Diaminopentane; meso-2,6-Diaminoheptanedioate; 2-Dehydro-3-deoxy-D-gluconate; (3,4-dihydroxyphenyl)acetate; 3-Hydroxyphenylacetate; 4-Aminobutanoate; 4-Aminobenzoate; chenodeoxycholate; Acetate; Acetaldehyde; N-acetyl-D-glucosamine; N-acetylneuraminate; Adenine; Adenosine; Adenosylcobalamin; 2-Oxoglutarate; D-alanine; L-alanine; L-alanyl-L-aspartate; L-alanyl-L-glutamine; L-alanyl-L-glutamate; L-alanylglycine; L-alanyl-L-histidine; L-alanyl-L-leucine; L-alanyl-L-threonine; Allantoin; L-arabinose; Arabinotriose; Arbutin; L-arginine; L-aspartate; benzoate; Benzamide; calcium(2+); Cob(I)alamin; Cob(II)alamin; Cadmium; L-cysteinylglycine; Cholate; Citrate; Chloride; Carbon dioxide; Co2+; L-Carnitine; cytosine; crotonobetaine; Cu2+; L-cysteine; Cytidine; 2-deoxyadenosine; deoxycholic acid; Deoxycytidine; glycochenodeoxycholate; Deoxyguanosine; Deoxyinosine; 2-deoxy-D-ribose; Deoxyuridine; Ethanolamine; Ethanol; Fe2+; Fe3+; Ferrichrome; Folate; Formate; D-Fructose; L-Fucose 1-phosphate; L-fucose; Fumarate; D-Glucose 6-phosphate; D-Galactose; D-Galactarate; galactitol; D-Galacturonate; D-Glucosamine; gamma-butyrobetaine; glycolaldehyde; glycocholate; D-glucose; D-gluconate; D-glucarate(2-); D-glucuronate; L-glutamine; L-glutamate; Glycine; Glycyl-L-asparagine; Glycyl-L-aspartate; glycine betaine; Glycerol; Glycerol 3-phosphate; Gly-Cys; Glycyl-L-glutamine; Glycyl-L-glutamate; Glycylleucine; Glycyl-L-methionine; Glycylphenylalanine; Glycylproline; Glycyl-L-tyrosine; Guanosine; proton; Water; Hydrogen sulfide; Hexadecanoate (n-C16:0); Hg2+; L-histidine; Hypoxanthine; L-Idonate; L-isoleucine; myo-inositol; Inosine; potassium; D-lactate; L-lactate; L-leucine; L-lysine; L-malate; Maltose; Maltohexaose; maltotriose; D-Mannose; D-Mannose 6-phosphate; mannotriose (beta-1,4); Melibiose; D-Methionine; L-methionine; L-methionyl-L-alanine; L-methionine-R-sulfoxide; L-Methionine Sulfoxide; magnesium; Mn2+; D-Mannitol; Sodium; Ammonium; nickel; NMN; Nitrite; Nitrate; O2; Oxaloacetate; octadecanoate (n-C18:0); Ornithine; oxalate(2-); Lead; L-phenylalanine; Protoheme; hydrogenphosphate; (R)-Pantothenate; Propionate; Diphosphate; Phenylpropanoate.
Boundary reactions, extracellular space, both ways: L-proline; Putrescine; Pyruvate; D-ribose; L-Rhamnose; Salicin; D-glucitol; D-serine; L-serine; Siroheme; sulfate; Spermidine; Succinate; Sucrose; Taurine; taurocholate; taurochenodeoxycholate; Taurodeoxycholic acid; Thiamin; L-threonine; Thymidine; Trehalose; L-tryptophan; thiosulfate(2-); tetradecanoate (n-C14:0); L-tyrosine; uracil; Uridine; L-valine; Xanthine; xanthosine; aldehydo-D-xylose; Zinc.

Genes: SA01_RS12350, SA01_RS21480, SA01_RS17250, SA01_RS24835, WP_000059093.1, SA01_RS23990, WP_000072046.1, SA01_RS24850, SA01_RS24025, SA01_RS24435, SA01_RS15165, WP_001696686.1, SA01_RS16300, SA01_RS09625, WP_000918865.1, SA01_RS25450, SA01_RS24840, SA01_RS26755, SA01_RS19945, SA01_RS13250, WP_001281271.1, SA01_RS22045, SA01_RS18975, SA01_RS13885, SA01_RS28130, SA01_RS23615, SA01_RS28035, WP_001285165.1, SA01_RS15580, SA01_RS12425, SA01_RS28330, SA01_RS07045, SA01_RS28100, SA01_RS27255, SA01_RS12575, SA01_RS26160, SA01_RS09000, SA01_RS23605, SA01_RS26170, SA01_RS28340, SA01_RS26830, SA01_RS09020, SA01_RS21685, SA01_RS28095, SA01_RS28140, SA01_RS28110, SA01_RS23035, SA01_RS27975, SA01_RS28115, SA01_RS22040, SA01_RS11275, SA01_RS12420, SA01_RS06080, SA01_RS09635, SA01_RS08100, SA01_RS09540, SA01_RS28085, SA01_RS11880, SA01_RS09005, SA01_RS28185, SA01_RS13845, SA01_RS26730, SA01_RS28190, SA01_RS11080, SA01_RS15595, SA01_RS28180, SA01_RS28105, SA01_RS28170, SA01_RS25445, SA01_RS28160, SA01_RS15310, SA01_RS16375, SA01_RS21485, SA01_RS28120, SA01_RS28150, SA01_RS28125, SA01_RS09015, SA01_RS05130, SA01_RS25755, SA01_RS16370, SA01_RS07020, SA01_RS26155, SA01_RS28175, SA01_RS28145, SA01_RS16040, SA01_RS09010, SA01_RS28080, SA01_RS26610, SA01_RS28155, SA01_RS28075, SA01_RS28335, SA01_RS11280, SA01_RS28135, SA01_RS28065, SA01_RS11075, SA01_RS28165, SA01_RS28195, SA01_RS24830, SA01_RS21690, SA01_RS25455, WP_001120159.1, SA01_RS05230, SA01_RS12745, SA01_RS11005, WP_001031038.1, SA01_RS24825, WP_000239725.1, SA01_RS28070, SA01_RS28325, SA01_RS25420, SA01_RS15585, SA01_RS28320